Pathway: Riboflavin metabolism - Talaromyces marneffei
KEGG pathway tmf00740
Organism: Talaromyces marneffei (Eukaryotes > Fungi > Ascomycetes > Eurotiomycetes)
The steps and any description are KEGG's general ones. This genome's genes are matched to them by orthology.
Class: Metabolism > Metabolism of cofactors and vitamins

Riboflavin biosynthesis, fungi, GTP => riboflavin/FMN/FAD (module M00911, partly present):
1. GTP => 2,5-Diamino-6-(5-phospho-D-ribosylamino)pyrimidin-4(3H)-one. GTP + 4 H2O <=> Formate + 2,5-Diamino-6-(5-phospho-D-ribosylamino)pyrimidin-4(3H)-one + 2 Orthophosphate (R00425, EC 3.5.4.25). Catalysed by GTP cyclohydrolase II: EYB26_002910.
2. 2,5-Diamino-6-(5-phospho-D-ribosylamino)pyrimidin-4(3H)-one => 2,5-Diamino-6-(5-phospho-D-ribitylamino)pyrimidin-4(3H)-one. 2,5-Diamino-6-(5-phospho-D-ribosylamino)pyrimidin-4(3H)-one + NADH + H+ <=> 2,5-Diamino-6-(5-phospho-D-ribitylamino)pyrimidin-4(3H)-one + NAD+ (R09375, EC 1.1.1.302). Catalysed by 2,5-diamino-6-(ribosylamino)-4(3H)-pyrimidinone 5'-phosphate reductase: EYB26_005008. Alternatively: 2,5-Diamino-6-(5-phospho-D-ribosylamino)pyrimidin-4(3H)-one + NADPH + H+ <=> 2,5-Diamino-6-(5-phospho-D-ribitylamino)pyrimidin-4(3H)-one + NADP+ (R09376, EC 1.1.1.302). Catalysed by 2,5-diamino-6-(ribosylamino)-4(3H)-pyrimidinone 5'-phosphate reductase: EYB26_005008.
3. 2,5-Diamino-6-(5-phospho-D-ribitylamino)pyrimidin-4(3H)-one => 5-Amino-6-(5'-phospho-D-ribitylamino)uracil. Reaction R09377. No gene is listed for this step.
4. 5-Amino-6-(5'-phospho-D-ribitylamino)uracil => 5-Amino-6-(1-D-ribitylamino)uracil. Reaction R07280. No gene is listed for this step.
5. New starting compound: D-Ribulose 5-phosphate => L-3,4-Dihydroxybutan-2-one 4-phosphate. D-Ribulose 5-phosphate <=> L-3,4-Dihydroxybutan-2-one 4-phosphate + Formate (R07281, EC 4.1.99.12). Catalysed by 3,4-dihydroxy 2-butanone 4-phosphate synthase: EYB26_003861.
6. 5-Amino-6-(1-D-ribitylamino)uracil + L-3,4-Dihydroxybutan-2-one 4-phosphate => 6,7-Dimethyl-8-(D-ribityl)lumazine. 5-Amino-6-(1-D-ribitylamino)uracil + L-3,4-Dihydroxybutan-2-one 4-phosphate <=> 6,7-Dimethyl-8-(D-ribityl)lumazine + 2 H2O + Orthophosphate (R04457, EC 2.5.1.78). Catalysed by 6,7-dimethyl-8-ribityllumazine synthase: EYB26_003363.
7. 6,7-Dimethyl-8-(D-ribityl)lumazine => Riboflavin. 2 6,7-Dimethyl-8-(D-ribityl)lumazine <=> Riboflavin + 5-Amino-6-(1-D-ribitylamino)uracil (R00066, EC 2.5.1.9). Catalysed by riboflavin synthase: EYB26_000442.
8. Riboflavin => FMN. ATP + Riboflavin <=> ADP + FMN (R00549, EC 2.7.1.26). Catalysed by riboflavin kinase: EYB26_001353.
9. FMN => FAD. ATP + FMN <=> Diphosphate + FAD (R00161, EC 2.7.7.2). Catalysed by FAD synthetase: EYB26_004862.

Further reactions:
FMN => Riboflavin. FMN + H2O <=> Riboflavin + Orthophosphate (R00548, EC 3.1.3.2). Catalysed by acid phosphatase: EYB26_002496, EYB26_002823, EYB26_007227, EYB26_008142, EYB26_008516, EYB26_009996; tartrate-resistant acid phosphatase type 5: EYB26_008684; low molecular weight phosphotyrosine protein phosphatase: EYB26_005001.
Dimethylallyl diphosphate => Dimethylallyl phosphate. Dimethylallyl diphosphate + H2O <=> Dimethylallyl phosphate + Orthophosphate (R12896, EC 3.6.1.-). Catalysed by ADP-ribose diphosphatase: EYB26_004417.
